Organism: Sousa chinensis. Proteins placed by automatic annotation (unreviewed entries).

Member: hyaluronan synthase (EC 2.4.1.212). Genes: DBR06_SOUSAS1410005 (A0A484GQH4)
  N-acetyl-beta-D-glucosaminyl-(1->4)-[hyaluronan](n) + UDP-alpha-D-glucuronate = [hyaluronan](n+1) + UDP + H(+) [RHEA:12528]
  [hyaluronan](n) + UDP-N-acetyl-alpha-D-glucosamine = N-acetyl-beta-D-glucosaminyl-(1->4)-[hyaluronan](n) + UDP + H(+) [RHEA:20465]

Pathway: hyaluronan biosynthesis (glycan biosynthesis) in Sousa chinensis.
